Oxidative phosphorylation - Corynebacterium aquatimens
KEGG pathway caqm00190
Organism: Corynebacterium aquatimens (Prokaryotes > Bacteria > Actinomycetota > Corynebacterium)
The steps and any description are KEGG's general ones. This genome's genes are matched to them by orthology.
Class: Metabolism > Energy metabolism

## Reactions
Succinate + Quinone => Fumarate + Hydroquinone. Quinone + Succinate <=> Hydroquinone + Fumarate (R02164, EC 1.3.5.1). Catalysed by succinate dehydrogenase flavoprotein subunit: frdA (CAQUA_01195); succinate dehydrogenase iron-sulfur subunit: frdB (CAQUA_01200); succinate dehydrogenase cytochrome b subunit: CAQUA_01190.

## Other genes on the map
CAQUA_05910: NADH dehydrogenase-like protein [K03885; EC 1.6.5.9]
aioB (CAQUA_03800): Arsenite oxidase subunit AioB precursor [K03890; EC 7.1.1.8]
qcrB (CAQUA_03805): Menaquinol-cytochrome c reductase cytochrome b subunit [K03891; EC 7.1.1.8]
qcrC (CAQUA_03795): Menaquinol-cytochrome c reductase cytochrome c subunit [K03889; EC 7.1.1.8]
ctaB (CAQUA_05505): Protoheme IX farnesyltransferase [K02257; EC 2.5.1.141]
ctaF (CAQUA_03785): Cytochrome c oxidase polypeptide 4 [K27109; EC 7.1.1.9]
ctaE (CAQUA_03790): Cytochrome c oxidase subunit 3 [K02276; EC 7.1.1.9]
ctaD (CAQUA_02460): Cytochrome c oxidase subunit 1 [K02274; EC 7.1.1.9]
ctaC (CAQUA_03780): Cytochrome c oxidase subunit 2 precursor [K02275; EC 7.1.1.9]
ctaA (CAQUA_05510): Heme A synthase [K02259; EC 1.17.99.9]
cydA (CAQUA_02255): Cytochrome bd ubiquinol oxidase subunit 1 [K00425; EC 7.1.1.7]
cydB (CAQUA_02250): Cytochrome bd-I ubiquinol oxidase subunit 2 [K00426; EC 7.1.1.7]
atpA (CAQUA_06895): ATP synthase subunit alpha [K02111; EC 7.1.2.2, 7.2.2.1]
atpD (CAQUA_06885): ATP synthase subunit beta [K02112; EC 7.1.2.2, 7.2.2.1]
atpG (CAQUA_06890): ATP synthase gamma chain [K02115]
atpH (CAQUA_06900): ATP synthase subunit delta [K02113]
atpC (CAQUA_06880): ATP synthase epsilon chain [K02114]
atpB (CAQUA_06915): ATP synthase subunit a [K02108]
atpF (CAQUA_06905): ATP synthase subunit b [K02109]
atpE (CAQUA_06910): ATP synthase subunit c [K02110]
ppa (CAQUA_01850): Inorganic pyrophosphatase [K01507; EC 3.6.1.1]
CAQUA_01815: Polyphosphate kinase 2 (PPK2) [K22468; EC 2.7.4.34]
CAQUA_07975: Polyphosphate kinase 2 (PPK2) [K22468; EC 2.7.4.34]

## Modules complete in this genome
Cytochrome bc1 complex respiratory unit (M00151)
Cytochrome c oxidase, prokaryotes (M00155)
F-type ATPase, prokaryotes and chloroplasts (M00157)
